Pathway: D-Amino acid metabolism - Candidatus Sneabacter namystus
KEGG pathway snay00470
Organism: Candidatus Sneabacter namystus (Prokaryotes > Bacteria > Alphaproteobacteria > Sneabacter)
Projected from a reference pathway through KEGG orthologs, so not all of it need apply to this organism.
Only part of this genome's gene assignments is listed here.
Class: Metabolism > Metabolism of other amino acids

[Reactions]
- D-Glutamate => UDP-N-acetylmuramoyl-L-alanyl-D-glutamate. ATP + UDP-N-acetylmuramoyl-L-alanine + D-Glutamate <=> ADP + Orthophosphate + UDP-N-acetylmuramoyl-L-alanyl-D-glutamate (R02783, EC 6.3.2.9). Catalysed by UDP-N-acetylmuramoylalanine--D-glutamate ligase: murD (FZC37_02840).
- LL-2,6-Diaminoheptanedioate <=> meso-2,6-Diaminoheptanedioate (R02735, EC 5.1.1.7). Catalysed by diaminopimelate epimerase: dapF (FZC37_00835).
